A KEGG organism pathway
Organism: Phyllostomus discolor (pale spear-nosed bat) (Eukaryotes > Animals > Mammals > Chiroptera)
Derived from the reference map by orthology, which does not show that the pathway is active here.

[Genes]
* CFTR (114507755): cystic fibrosis transmembrane conductance regulator isoform X4 [K05031; EC 5.6.1.6]
* ABCC8 (114499434): ATP-binding cassette subfamily C (CFTR/MRP) member 8 [K05032]
* ABCC9 (114513237): ATP-binding cassette sub-family C member 9 isoform X2 [K05033]
* ABCA1 (114491332): phospholipid-transporting ATPase ABCA1 isoform X2 [K05641]
* ABCA2 (114491543): ATP-binding cassette, subfamily A (ABC1), member 2 [K05642]
* 114504532: ATP-binding cassette sub-family A member 3-like [K05643]
* ABCA4 (114496219): ATP-binding cassette, subfamily A (ABC1), member 4 [K05644]
* ABCA12 (114494514): ATP-binding cassette, subfamily A (ABC1), member 12 [K05646]
* ABCA13 (114501822): ATP binding cassette, subfamily A (ABC1), member 13 [K05647]
* ABCA5 (114502731): ATP-binding cassette, subfamily A (ABC1), member 5 [K05648]
* ABCA6 (114503805): ATP-binding cassette, subfamily A (ABC1), member 6 [K05649]
* 114503806: ATP-binding cassette, subfamily A (ABC1), member 8 [K05650]
* ABCA9 (114502675): ATP-binding cassette, subfamily A (ABC1), member 9 [K05651]
* TAP1 (114494744): antigen peptide transporter 1 isoform X1 [K05653; EC 7.4.2.14]
* TAP2 (114494714): antigen peptide transporter 2 isoform X2 [K05654; EC 7.4.2.14]
* ABCB8 (118497231): ATP-binding cassette, subfamily B (MDR/TAP), member 8 [K05655]
* ABCB9 (114510413): ATP-binding cassette, subfamily B (MDR/TAP), member 9 [K05656]
* ABCB10 (114512453): ATP-binding cassette, subfamily B (MDR/TAP), member 10 [K05657]
* ABCB1 (114508093): ATP-dependent translocase ABCB1 [K05658; EC 7.6.2.2]
* ABCB4 (114507870): phosphatidylcholine translocator ABCB4 isoform X1 [K05659; EC 7.6.2.2]
* ABCB5 (114507289): ATP-binding cassette, subfamily B (MDR/TAP), member 5 [K05660]
* ABCB6 (114495259): ATP-binding cassette, subfamily B (MDR/TAP), member 6 [K05661]
* ABCB7 (114504601): ATP-binding cassette, subfamily B (MDR/TAP), member 7 [K05662]
* ABCB11 (114494388): LOW QUALITY PROTEIN: bile salt export pump [K05664]
* ABCC1 (114495967): multidrug resistance-associated protein 1 isoform X2 [K05665; EC 7.6.2.3]
* ABCC2 (114497253): canalicular multispecific organic anion transporter 1 isoform X1 [K05666]
* ABCC3 (114503480): canalicular multispecific organic anion transporter 2 isoform X1 [K05667]
* ABCC5 (114490680): ATP-binding cassette, subfamily C (CFTR/MRP), member 5 [K05668]
* ABCC6 (114491342): ATP-binding cassette, subfamily C (CFTR/MRP), member 6 [K05669]
* ABCC11 (114488358): ATP-binding cassette, subfamily C (CFTR/MRP), member 11 [K05671]
* ABCC12 (114488230): ATP-binding cassette, subfamily C (CFTR/MRP), member 12 [K05672]
* ABCC4 (114508610): multidrug resistance-associated protein 4 [K05673]
* ABCC10 (114494209): ATP-binding cassette, subfamily C (CFTR/MRP), member 10 [K05674]
* ABCD1 (114504774): ATP-binding cassette sub-family D member 1 [K05675; EC 7.6.2.4]
* ABCD2 (114514178): ATP-binding cassette sub-family D member 2 [K05676; EC 7.6.2.4]
* ABCD3 (114496427): ATP-binding cassette sub-family D member 3 [K05677; EC 7.6.2.4]
* ABCD4 (114491799): lysosomal cobalamin transporter ABCD4 isoform X1 [K05678; EC 7.6.2.8]
* ABCG1 (114490504): ATP-binding cassette, subfamily G (WHITE), member 1 [K05679]
* ABCG4 (114499667): ATP-binding cassette, subfamily G (WHITE), member 4 [K05680]
* 114492854: broad substrate specificity ATP-binding cassette transporter ABCG2 isoform X2 [K05681]
* 114492855: broad substrate specificity ATP-binding cassette transporter ABCG2 [K05681]
* ABCG5 (114500385): ATP-binding cassette sub-family G member 5 [K05683]
* ABCG8 (114500098): ATP-binding cassette sub-family G member 8 [K05684]
* DEFB1 (118497467): beta-defensin 1 [K23125]

This pathway is ABC transporters - Phyllostomus discolor (pale spear-nosed bat).
KEGG pathway pdic02010
Class: Environmental Information Processing > Membrane transport

The ATP-binding cassette (ABC) transporters form one of the largest known protein families, and are widespread in bacteria, archaea, and eukaryotes. They couple ATP hydrolysis to active transport of a wide variety of substrates such as ions, sugars, lipids, sterols, peptides, proteins, and drugs. The structure of a prokaryotic ABC transporter usually consists of three components; typically two integral membrane proteins each having six transmembrane segments, two peripheral proteins that bind and hydrolyze ATP, and a periplasmic (or lipoprotein) substrate-binding protein. Many of the genes for the three components form operons as in fact observed in many bacterial and archaeal genomes. On the other hand, in a typical eukaryotic ABC transporter, the membrane spanning protein and the ATP-binding protein are fused, forming a multi-domain protein with the membrane-spanning domain (MSD) and the nucleotide-binding domain (NBD).
